A KEGG organism pathway
Organism: Acinetobacter dispersus (Prokaryotes > Bacteria > other Gammaproteobacteria > Acinetobacter)
Projected from a reference pathway through KEGG orthologs, so not all of it need apply to this organism.
Only part of this genome's gene assignments is listed here.

Reactions:
  3-Oxo-OPC8-CoA => OPC6-CoA. OPC6-CoA + Acetyl-CoA <=> CoA + 3-Oxo-OPC8-CoA (R07891, EC 2.3.1.16). Catalysed by acetyl-CoA acyltransferase: fadA (FPL17_12685).
  3-Oxo-OPC6-CoA => OPC4-CoA. OPC4-CoA + Acetyl-CoA <=> CoA + 3-Oxo-OPC6-CoA (R07895, EC 2.3.1.16). Catalysed by acetyl-CoA acyltransferase: fadA.
  3-Oxo-OPC4-CoA => (+)-7-Isojasmonic acid CoA. (+)-7-Isojasmonic acid CoA + Acetyl-CoA <=> CoA + 3-Oxo-OPC4-CoA (R07899, EC 2.3.1.16). Catalysed by acetyl-CoA acyltransferase: fadA.
  Phosphatidylcholine => (9Z,12Z,15Z)-Octadecatrienoic acid. Phosphatidylcholine + H2O <=> 1-Acyl-sn-glycero-3-phosphocholine + (9Z,12Z,15Z)-Octadecatrienoic acid (R07859, EC 3.1.1.4). Catalysed by phospholipase A1/A2: FPL17_04535.
  Phosphatidylcholine => (9Z,12Z,15Z)-Octadecatrienoic acid. Phosphatidylcholine + H2O <=> 2-Acyl-sn-glycero-3-phosphocholine + (9Z,12Z,15Z)-Octadecatrienoic acid (R07860, EC 3.1.1.32). Catalysed by phospholipase A1/A2: FPL17_04535.

This pathway is alpha-Linolenic acid metabolism - Acinetobacter dispersus.
KEGG pathway ads00592
Class: Metabolism > Lipid metabolism
